Riboflavin metabolism - Caenibius sp. WL
KEGG pathway caen00740
Organism: Caenibius sp. WL (Prokaryotes > Bacteria > Alphaproteobacteria > Caenibius)
The steps and any description are KEGG's general ones. This genome's genes are matched to them by orthology.
Only part of this genome's gene assignments is listed here.
Class: Metabolism > Metabolism of cofactors and vitamins

Riboflavin biosynthesis, plants and bacteria, GTP => riboflavin/FMN/FAD (module M00125, partly present)
Step 1: GTP => 2,5-Diamino-6-(5-phospho-D-ribosylamino)pyrimidin-4(3H)-one. GTP + 4 H2O <=> Formate + 2,5-Diamino-6-(5-phospho-D-ribosylamino)pyrimidin-4(3H)-one + 2 Orthophosphate (R00425, EC 3.5.4.25). Catalysed by 3,4-dihydroxy 2-butanone 4-phosphate synthase / GTP cyclohydrolase II: ribB (K5X80_10750).
Step 2: 2,5-Diamino-6-(5-phospho-D-ribosylamino)pyrimidin-4(3H)-one => 5-Amino-6-(5'-phosphoribosylamino)uracil. 2,5-Diamino-6-(5-phospho-D-ribosylamino)pyrimidin-4(3H)-one + H2O <=> 5-Amino-6-(5'-phosphoribosylamino)uracil + Ammonia (R03459, EC 3.5.4.26). Catalysed by diaminohydroxyphosphoribosylaminopyrimidine deaminase / 5-amino-6-(5-phosphoribosylamino)uracil reductase: ribD (K5X80_01685).
Step 3: 5-Amino-6-(5'-phosphoribosylamino)uracil => 5-Amino-6-(5'-phospho-D-ribitylamino)uracil. 5-Amino-6-(5'-phospho-D-ribitylamino)uracil + NADP+ <=> 5-Amino-6-(5'-phosphoribosylamino)uracil + NADPH + H+ (R03458, EC 1.1.1.193). Catalysed by diaminohydroxyphosphoribosylaminopyrimidine deaminase / 5-amino-6-(5-phosphoribosylamino)uracil reductase: ribD.
Step 4: 5-Amino-6-(5'-phospho-D-ribitylamino)uracil => 5-Amino-6-(1-D-ribitylamino)uracil. Reaction R07280.
Step 5: New starting compound: D-Ribulose 5-phosphate => L-3,4-Dihydroxybutan-2-one 4-phosphate. D-Ribulose 5-phosphate <=> L-3,4-Dihydroxybutan-2-one 4-phosphate + Formate (R07281, EC 4.1.99.12). Catalysed by 3,4-dihydroxy 2-butanone 4-phosphate synthase / GTP cyclohydrolase II: ribB.
Step 6: 5-Amino-6-(1-D-ribitylamino)uracil + L-3,4-Dihydroxybutan-2-one 4-phosphate => 6,7-Dimethyl-8-(D-ribityl)lumazine. 5-Amino-6-(1-D-ribitylamino)uracil + L-3,4-Dihydroxybutan-2-one 4-phosphate <=> 6,7-Dimethyl-8-(D-ribityl)lumazine + 2 H2O + Orthophosphate (R04457, EC 2.5.1.78). Catalysed by 6,7-dimethyl-8-ribityllumazine synthase: ribH (K5X80_10755).
Step 7: 6,7-Dimethyl-8-(D-ribityl)lumazine => Riboflavin. 2 6,7-Dimethyl-8-(D-ribityl)lumazine <=> Riboflavin + 5-Amino-6-(1-D-ribitylamino)uracil (R00066, EC 2.5.1.9). Catalysed by riboflavin synthase: K5X80_00805, K5X80_01690.
Step 8: Riboflavin => FMN. ATP + Riboflavin <=> ADP + FMN (R00549, EC 2.7.1.26). Catalysed by riboflavin kinase / FMN adenylyltransferase: K5X80_01930.
Step 9: FMN => FAD. ATP + FMN <=> Diphosphate + FAD (R00161, EC 2.7.7.2). Catalysed by riboflavin kinase / FMN adenylyltransferase: K5X80_01930.

Further reactions
  FMN => Riboflavin. FMN + H2O <=> Riboflavin + Orthophosphate (R00548, EC 3.1.3.2). Catalysed by acid phosphatase (class A): K5X80_14790.
  Dimethylallyl diphosphate => Dimethylallyl phosphate. Dimethylallyl diphosphate + H2O <=> Dimethylallyl phosphate + Orthophosphate (R12896, EC 3.6.1.-). Catalysed by ADP-ribose diphosphatase: K5X80_06755.
